Organism: Juglans regia
Source: PlantRegMap
Method: promoter scan with the factor's binding motif, no further support

Genes with the motif in their promoter (217):
WALNUT_00000033, WALNUT_00000238, WALNUT_00000833, WALNUT_00000839, WALNUT_00000903, WALNUT_00000912, WALNUT_00001012, WALNUT_00001036, WALNUT_00001082, WALNUT_00001233, WALNUT_00001466, WALNUT_00001556, WALNUT_00001672, WALNUT_00001742, WALNUT_00001768, WALNUT_00001773, WALNUT_00002185, WALNUT_00002514, WALNUT_00002649, WALNUT_00002652, WALNUT_00002702, WALNUT_00002788, WALNUT_00002839, WALNUT_00002907, WALNUT_00003060,
WALNUT_00003220, WALNUT_00003365, WALNUT_00003786, WALNUT_00003811, WALNUT_00003817, WALNUT_00003820, WALNUT_00004132, WALNUT_00004320, WALNUT_00004365, WALNUT_00004653, WALNUT_00004673, WALNUT_00004833, WALNUT_00004907, WALNUT_00004908, WALNUT_00004962, WALNUT_00004971, WALNUT_00004984, WALNUT_00005037, WALNUT_00005077, WALNUT_00005339, WALNUT_00005452, WALNUT_00005496, WALNUT_00005503, WALNUT_00005565, WALNUT_00005710,
WALNUT_00005885, WALNUT_00006116, WALNUT_00006173, WALNUT_00006175, WALNUT_00006251, WALNUT_00006257, WALNUT_00006356, WALNUT_00006396, WALNUT_00006649, WALNUT_00006843, WALNUT_00006896, WALNUT_00007150, WALNUT_00007643, WALNUT_00007647, WALNUT_00007684, WALNUT_00007755, WALNUT_00007756, WALNUT_00007934, WALNUT_00007976, WALNUT_00008078, WALNUT_00008096, WALNUT_00008356, WALNUT_00008405, WALNUT_00008430, WALNUT_00008601,
WALNUT_00008687, WALNUT_00008694, WALNUT_00009375, WALNUT_00009572, WALNUT_00009584, WALNUT_00009608, WALNUT_00009687, WALNUT_00009697, WALNUT_00009723, WALNUT_00009792, WALNUT_00009827, WALNUT_00009975, WALNUT_00010156, WALNUT_00010367, WALNUT_00010384, WALNUT_00010576, WALNUT_00011227, WALNUT_00011255, WALNUT_00011325, WALNUT_00011330, WALNUT_00011342, WALNUT_00011504, WALNUT_00011631, WALNUT_00012017, WALNUT_00012069,
WALNUT_00012389, WALNUT_00012491, WALNUT_00012503, WALNUT_00012522, WALNUT_00012691, WALNUT_00012945, WALNUT_00012980, WALNUT_00013039, WALNUT_00013178, WALNUT_00013217, WALNUT_00013390, WALNUT_00013669, WALNUT_00013684, WALNUT_00014068, WALNUT_00014527, WALNUT_00014762, WALNUT_00014921, WALNUT_00014948, WALNUT_00015079, WALNUT_00015220, WALNUT_00015407, WALNUT_00015417, WALNUT_00015434, WALNUT_00015549, WALNUT_00015741,
WALNUT_00015744, WALNUT_00015821, WALNUT_00015877, WALNUT_00016050, WALNUT_00016145, WALNUT_00016340, WALNUT_00016394, WALNUT_00016508, WALNUT_00017073, WALNUT_00017249, WALNUT_00017309, WALNUT_00017472, WALNUT_00017610, WALNUT_00017881, WALNUT_00018079, WALNUT_00018532, WALNUT_00018746, WALNUT_00018869, WALNUT_00019199, WALNUT_00019240, WALNUT_00019383, WALNUT_00019402, WALNUT_00019482, WALNUT_00019529, WALNUT_00019540,
WALNUT_00019898, WALNUT_00019907, WALNUT_00020105, WALNUT_00020212, WALNUT_00020341, WALNUT_00020545, WALNUT_00020821, WALNUT_00021747, WALNUT_00021954, WALNUT_00022179, WALNUT_00022543, WALNUT_00022578, WALNUT_00022582, WALNUT_00022592, WALNUT_00022600, WALNUT_00022779, WALNUT_00022850, WALNUT_00022860, WALNUT_00023048, WALNUT_00023242, WALNUT_00023557, WALNUT_00023908, WALNUT_00024397, WALNUT_00025133, WALNUT_00025159,
WALNUT_00025268, WALNUT_00025862, WALNUT_00025976, WALNUT_00026182, WALNUT_00026285, WALNUT_00027136, WALNUT_00027147, WALNUT_00027182, WALNUT_00027200, WALNUT_00027245, WALNUT_00027420, WALNUT_00027703, WALNUT_00027972, WALNUT_00028020, WALNUT_00028099, WALNUT_00028163, WALNUT_00028329, WALNUT_00028610, WALNUT_00028668, WALNUT_00028847, WALNUT_00028850, WALNUT_00029090, WALNUT_00029200, WALNUT_00029314, WALNUT_00029459,
WALNUT_00029557, WALNUT_00029884, WALNUT_00029900, WALNUT_00029954, WALNUT_00030278, WALNUT_00030381, WALNUT_00030418, WALNUT_00030586, WALNUT_00030593, WALNUT_00030745, WALNUT_00030805, WALNUT_00031736, WALNUT_00031782, WALNUT_00031789, WALNUT_00031944, WALNUT_00032024, WALNUT_00032269

Regulon: WALNUT_00006373 targets
